Organism: Halomonas chromatireducens. Proteins placed by automatic annotation (unreviewed entries).

Sub-pathway: UDP from UMP (UMPK route)
Step 1 of 1: UMP kinase (EC 2.7.4.22). Genes: pyrH (LOKO_02979, A0A109UMQ5)
  UMP + ATP = UDP + ADP [RHEA:24400]

Sub-pathway: CTP from UDP
Step 2 of 2: CTP synthase (glutamine hydrolyzing) (EC 6.3.4.2). Genes: pyrG (LOKO_02924, A0A109UMQ3)
  UTP + L-glutamine + ATP + H2O = CTP + L-glutamate + ADP + phosphate + 2 H(+) [RHEA:26426]
  UTP + NH4(+) + ATP = CTP + ADP + phosphate + 2 H(+) [RHEA:16597]
  L-glutamine + H2O = L-glutamate + NH4(+) [RHEA:15889]

Pathway: CTP biosynthesis via de novo pathway (pyrimidine metabolism) in Halomonas chromatireducens.
